beta-Alanine metabolism - Momordica charantia (bitter melon)
KEGG pathway mcha00410
Organism: Momordica charantia (bitter melon) (Eukaryotes > Plants > Eudicots > Cucumber family)
Genes are placed on KEGG's reference pathway by orthology. The organism may not use every step.
Class: Metabolism > Metabolism of other amino acids

## Pyrimidine degradation, uracil => beta-alanine, thymine => 3-aminoisobutanoate (module M00046, complete in this genome)
1) Uracil <=> 5,6-Dihydrouracil. 5,6-Dihydrouracil + NADP+ <=> Uracil + NADPH + H+ (R00978, EC 1.3.1.2). Catalysed by dihydropyrimidine dehydrogenase (NADP+): PYD1 (111009064).
2) 5,6-Dihydrouracil <=> 3-Ureidopropionate. 5,6-Dihydrouracil + H2O <=> 3-Ureidopropionate (R02269, EC 3.5.2.2). Catalysed by dihydropyrimidinase: PYD2 (111020597).
3) 3-Ureidopropionate <=> beta-Alanine. 3-Ureidopropionate + H2O <=> beta-Alanine + CO2 + Ammonia (R00905, EC 3.5.1.6). Catalysed by beta-ureidopropionase: BETA-UP (111008496).
4) New starting compound: Thymine => (R)-5,6-Dihydrothymine. (R)-5,6-Dihydrothymine + NADP+ <=> Thymine + NADPH + H+ (R01415, EC 1.3.1.2). Catalysed by dihydropyrimidine dehydrogenase (NADP+): PYD1.
5) (R)-5,6-Dihydrothymine => (R)-3-Ureidoisobutyrate. (R)-5,6-Dihydrothymine + H2O <=> (R)-3-Ureidoisobutyrate (R03055, EC 3.5.2.2). Catalysed by dihydropyrimidinase: PYD2.
6) (R)-3-Ureidoisobutyrate => (R)-3-Amino-2-methylpropanoate. (R)-3-Ureidoisobutyrate + H2O <=> (R)-3-Amino-2-methylpropanoate + CO2 + Ammonia (R04666, EC 3.5.1.6). Catalysed by beta-ureidopropionase: BETA-UP.

## Malonate semialdehyde pathway, propanoyl-CoA => acetyl-CoA (module M00013, partly present)
1) Propanoyl-CoA <=> Propenoyl-CoA. Propanoyl-CoA + Oxygen <=> Propenoyl-CoA + Hydrogen peroxide (R12356, EC 1.3.3.6). Catalysed by acyl-CoA oxidase: ACX2 (111008198), 111011101, ACX4 (111015009), ACX1 (111021959).
2) Propenoyl-CoA <=> 3-Hydroxypropionyl-CoA. 3-Hydroxypropionyl-CoA <=> Propenoyl-CoA + H2O (R03045, EC 4.2.1.17). Catalysed by enoyl-CoA hydratase: ECHIA (111009856).
3) 3-Hydroxypropionyl-CoA <=> 3-Hydroxypropanoate. 3-Hydroxypropanoate + CoA <=> 3-Hydroxypropionyl-CoA + H2O (R03158, EC 3.1.2.4). Catalysed by 3-hydroxyisobutyryl-CoA hydrolase: 111011534, 111012459, 111016041, 111020788, 111024235.
4) 3-Hydroxypropanoate <=> 3-Oxopropanoate. 3-Hydroxypropanoate + NAD+ <=> 3-Oxopropanoate + NADH + H+ (R01608, EC 1.1.1.59). Catalysed by 3-hydroxyisobutyrate/3-hydroxypropionate dehydrogenase: 111010940.
5) 3-Oxopropanoate => Acetyl-CoA. 3-Oxopropanoate + CoA + NAD+ <=> Acetyl-CoA + CO2 + NADH + H+ (R00705, EC 1.2.1.18, 1.2.1.27). Catalysed by malonate-semialdehyde dehydrogenase (acetylating) / methylmalonate-semialdehyde dehydrogenase: 111005478, ALDH6B2 (111008344). Alternatively: 3-Oxopropanoate + CoA + NADP+ <=> Acetyl-CoA + CO2 + NADPH + H+ (R00706, EC 1.2.1.18). Catalysed by malonate-semialdehyde dehydrogenase (acetylating) / methylmalonate-semialdehyde dehydrogenase: 111005478, ALDH6B2.

## Further reactions
- beta-Alanine => Pantothenate. ATP + (R)-Pantoate + beta-Alanine <=> AMP + Diphosphate + Pantothenate (R02473, EC 6.3.2.1). Catalysed by pantoate--beta-alanine ligase: PANC (111023004).
- L-Aspartate => beta-Alanine. L-Aspartate <=> beta-Alanine + CO2 (R00489, EC 4.1.1.15). Catalysed by glutamate decarboxylase: 111008690, GAD (111011866), 111015551, 111015677.
- Malonyl-CoA => Acetyl-CoA. Malonyl-CoA <=> Acetyl-CoA + CO2 (R00233, EC 4.1.1.9). Catalysed by malonyl-CoA decarboxylase: 111012671.
- Spermine => Spermidine + 3-Aminopropanal. Spermine + Oxygen + H2O <=> Spermidine + 3-Aminopropanal + Hydrogen peroxide (R09076, EC 1.5.3.16, 1.5.3.17). Catalysed by spermine oxidase: PAO5 (111021855); polyamine oxidase: PAO1 (111018503); polyamine oxidase: 111005782, 111008343.
- 3-Aminopropanal => beta-Alanine. 3-Aminopropanal + NAD+ + H2O <=> beta-Alanine + NADH + H+ (R00904, EC 1.2.1.3). Catalysed by aldehyde dehydrogenase (NAD+): ALDH3H1 (111005072), ALDH2B4 (111007279), ALDH3F1 (111008156), 111017407, 111025564; aldehyde dehydrogenase family 7 member A1: ALDH7B4 (111021324).
- Spermidine => 1,3-Diaminopropane + 4-Aminobutyraldehyde. Spermidine + Oxygen + H2O <=> 1,3-Diaminopropane + 4-Aminobutyraldehyde + Hydrogen peroxide (R01914, EC 1.5.3.14). Catalysed by polyamine oxidase: PAO1.
- 4-Aminobutyraldehyde => 4-Aminobutanoate. 4-Aminobutyraldehyde + NAD+ + H2O <=> 4-Aminobutanoate + NADH + H+ (R02549, EC 1.2.1.3). Catalysed by aldehyde dehydrogenase (NAD+): ALDH3H1, ALDH2B4, ALDH3F1, 111017407, 111025564; aldehyde dehydrogenase family 7 member A1: ALDH7B4.
- 1,3-Diaminopropane => 3-Aminopropanal. 1,3-Diaminopropane + Oxygen + H2O <=> 3-Aminopropanal + Ammonia + Hydrogen peroxide (R03139, EC 1.4.3.21). Catalysed by primary-amine oxidase: 111006817, 111009573, AO1 (111009785), 111025981, 111026010.
- Spermidine => 3-Aminopropanal. Spermidine + Oxygen + H2O <=> Putrescine + 3-Aminopropanal + Hydrogen peroxide (R09077, EC 1.5.3.17). Catalysed by polyamine oxidase: 111005782, 111008343.

## Compounds on the reference map, across all species
Acetyl-CoA; L-Aspartate; Malonyl-CoA; beta-Alanine; Propanoyl-CoA; Uracil; L-Histidine; 3-Oxopropanoate; Spermidine; 4-Aminobutanoate; Malonate; Carnosine; 5,6-Dihydrouracil; 4-Aminobutyraldehyde; Spermine; Propynoate; Pantothenate; Propenoyl-CoA; 1,3-Diaminopropane; 3-Hydroxypropanoate; N-Acetyl-beta-alanine; beta-Alanyl-N(pi)-methyl-L-histidine; beta-Alanyl-CoA; 3-Ureidopropionate; D-4'-Phosphopantothenate; Quinolinate; beta-Alanyl-L-arginine; beta-Alanyl-L-lysine; 3-Aminopropanal; 3-Hydroxypropionyl-CoA; beta-Nitropropanoate; 3-Aminopropiononitrile

## Modules complete in this genome
- Pyrimidine degradation, uracil => beta-alanine, thymine => 3-aminoisobutanoate (M00046)

## Related pathways
- Fatty acid biosynthesis; Pyrimidine metabolism; Alanine, aspartate and glutamate metabolism; Arginine and proline metabolism; Cyanoamino acid metabolism; Propanoate metabolism; Pantothenate and CoA biosynthesis
